A KEGG organism pathway
Organism: Limnospira indica (Prokaryotes > Bacteria > Cyanobacteriota > Limnospira)
The steps and any description are KEGG's general ones. This genome's genes are matched to them by orthology.
Only part of this genome's gene assignments is listed here.

[Reactions]
  L-Aspartate <=> D-Aspartate (R00491, EC 5.1.1.13). Catalysed by aspartate racemase: H2674_10945.
  D-Glutamine => D-Glutamate. D-Glutamine + H2O <=> D-Glutamate + Ammonia (R01579, EC 3.5.1.2). Catalysed by glutaminase: H2674_05105; phosphoribosylformylglycinamidine synthase subunit PurQ / glutaminase: purQ (H2674_02805).
  L-Glutamate <=> D-Glutamate (R00260, EC 5.1.1.3). Catalysed by glutamate racemase: H2674_01160.
  meso-2,6-Diaminoheptanedioate => L-Lysine. meso-2,6-Diaminoheptanedioate <=> L-Lysine + CO2 (R00451, EC 4.1.1.20). Catalysed by diaminopimelate decarboxylase: H2674_00360.

The pathway described above: D-Amino acid metabolism - Limnospira indica
KEGG pathway lix00470
Class: Metabolism > Metabolism of other amino acids
